Cilium Assembly

Organism: Dictyostelium discoideum
Source: Reactome R-DDI-5617833; GO: cilium assembly (GO:0060271)

Inferred computationally, by protein orthology, from the curated human pathway; names of forms and residue numbers follow that pathway's proteins.

PMID: 17955020, 20395968, 22653444, 24296415, 20399632, 21427764, 22118932, 22389062, 20145001, 19575670, 23351793, 23945166, 25040720

Parent pathway: Organelle biogenesis and maintenance
Contains the pathways:
- Assembly of the 9+0 primary cilium

Genes (sub-pathways included) (11): DDB_G0290771, arfA, arrA, arrB, arrE, arrF, arrH, arrJ, arrK, hdaC, hdaD